D-glycero-D-manno-heptose 7-phosphate biosynthesis in Tibeticola sediminis

Class: Carbohydrate biosynthesis. Proteins placed by automatic annotation (unreviewed entries).

Sub-pathway: D-glycero-alpha-D-manno-heptose 7-phosphate and D-glycero-beta-D-manno-heptose 7-phosphate from sedoheptulose 7-phosphate
Step 1 of 1: D-sedoheptulose-7-phosphate isomerase (EC 5.3.1.28). Genes: gmhA (EDC62_0249, A0A3N4URA3)
  2 D-sedoheptulose 7-phosphate = D-glycero-alpha-D-manno-heptose 7-phosphate + D-glycero-beta-D-manno-heptose 7-phosphate [RHEA:27489]
